# Pentose and glucuronate interconversions - Bordetella holmesii ATCC 51541
KEGG pathway bho00040
Organism: Bordetella holmesii ATCC 51541 (Prokaryotes > Bacteria > Betaproteobacteria > Bordetella)
Genes are placed on KEGG's reference pathway by orthology. The organism may not use every step.
Class: Metabolism > Carbohydrate metabolism

Reactions:
* UDP-glucose <=> UDP-glucuronate. UDP-glucose + H2O + 2 NAD+ <=> UDP-glucuronate + 2 NADH + 2 H+ (R00286, EC 1.1.1.22). Catalysed by UDPglucose 6-dehydrogenase: D560_1625.
* D-Glucose 1-phosphate => UDP-glucose. UTP + D-Glucose 1-phosphate <=> Diphosphate + UDP-glucose (R00289, EC 2.7.7.9). Catalysed by UTP--glucose-1-phosphate uridylyltransferase: galU (D560_0295).
* D-Altronate => 2-Dehydro-3-deoxy-D-gluconate. D-Altronate <=> 2-Dehydro-3-deoxy-D-gluconate + H2O (R01540, EC 4.2.1.7). Catalysed by altronate hydrolase: D560_1090; altronate dehydratase large subunit: D560_1089.
* D-Ribulose 5-phosphate <=> D-Xylulose 5-phosphate (R01529, EC 5.1.3.1). Catalysed by ribulose-phosphate 3-epimerase: rpe (D560_1730).
